Organism: Allium sativum
Source: MapMan bin assignment (PLAZA 5.0)

Genes assigned to this bin (16):
Asa1G02294 Asa3G00069 Asa1G02298 Asa4G03370 Asa6G00751 Asa5G05280 Asa7G02856 Asa2G00400 Asa4G01777 Asa6G06828 Asa7G04515 Asa8G04413 Asa4G02596 Asa7G02928 Asa7G02222 Asa1G04547

MapMan bin: Lipid metabolism > fatty acid biosynthesis > fatty acid desaturation > electron supply > cytochrome electron shuttle hemoprotein (Cyt-b5)
Identifier: 5.1.7.1.2
Parent bin: Lipid metabolism > fatty acid biosynthesis > fatty acid desaturation > electron supply
